Organism: Salipiger mucosus DSM 16094. Proteins placed by automatic annotation (unreviewed entries).

Sub-pathway: glycolate from 2-phosphoglycolate
Step 1 of 1: phosphoglycolate phosphatase (EC 3.1.3.18). Genes: Salmuc_04759 (S9RN78)
  2-phosphoglycolate + H2O = glycolate + phosphate [RHEA:14369]

Pathway: glycolate biosynthesis (organic acid metabolism) in Salipiger mucosus DSM 16094.
